CTP biosynthesis via salvage pathway in Anseranas semipalmata

Class: Pyrimidine metabolism. Proteins placed by automatic annotation (unreviewed entries).

Sub-pathway: CTP from cytidine
Step 1 of 3: uridine/cytidine kinase (EC 2.7.1.48). Genes: Uckl1_1 (ANSSEM_R11576, A0A7K9VB49), Uck1 (ANSSEM_R03169, A0A7K9VF31), Uck2 (ANSSEM_R05617, A0A7K9VG32)
  cytidine + ATP = CMP + ADP + H(+) [RHEA:24674]
  uridine + ATP = UMP + ADP + H(+) [RHEA:16825]
